Osmoregulated periplasmic glucan (OPG) biosynthesis in Pedosphaera parvula Ellin514

Class: Glycan metabolism. Proteins placed by automatic annotation (unreviewed entries).

Other members. Genes: Cflav_PD2539 (B9XK80)
